MapMan bin: Protein biosynthesis > aminoacyl-tRNA synthetase activities > cysteine-tRNA ligase
Species: Triticum aestivum
Database: MapMan bin assignment (PLAZA 5.0)
Identifier: 17.2.5
Parent bin: Protein biosynthesis > aminoacyl-tRNA synthetase activities

Genes assigned to this bin (10):
- LOC123044836 (cysteine--tRNA ligase CPS1, chloroplastic/mitochondrial)
- LOC123088115 (cysteine--tRNA ligase CPS1, chloroplastic/mitochondrial)
- LOC123093467 (cysteine--tRNA ligase CPS1, chloroplastic/mitochondrial)
- LOC123098747 (cysteine--tRNA ligase CPS1, chloroplastic/mitochondrial)
- LOC123104780 (cysteine--tRNA ligase CPS1 homolog, chloroplastic/mitochondrial)
- LOC123113064 (cysteine--tRNA ligase CPS1 homolog, chloroplastic/mitochondrial)
- LOC123119736 (cysteine--tRNA ligase CPS1, chloroplastic/mitochondrial)
- LOC123122580 (cysteine--tRNA ligase CPS1 homolog, chloroplastic/mitochondrial)
- LOC123176774 (cysteine--tRNA ligase CPS1, chloroplastic/mitochondrial-like)
- LOC123180972 (cysteine--tRNA ligase CPS1, chloroplastic/mitochondrial)
